Organism: Phototrophicus methaneseepsis. Proteins placed by automatic annotation (unreviewed entries).

Member: cytochrome-c oxidase (EC 7.1.1.9). Genes: ctaD (G4Y79_18915, A0A7S8E7E3), ctaD (G4Y79_08450, A0A7S8IG69)
  4 Fe(II)-[cytochrome c] + O2 + 8 H(+)(in) = 4 Fe(III)-[cytochrome c] + 2 H2O + 4 H(+)(out) [RHEA:11436]

Pathway: oxidative phosphorylation (energy metabolism) in Phototrophicus methaneseepsis.
